Two-component system - Pelotomaculum thermopropionicum
KEGG pathway pth02020
Organism: Pelotomaculum thermopropionicum (Prokaryotes > Bacteria > Clostridia > Pelotomaculum)
Projected from a reference pathway through KEGG orthologs, so not all of it need apply to this organism.
Class: Environmental Information Processing > Signal transduction

Interactions and regulation (reference wiring, genes placed by orthology):
* Orthophosphate is linked to VicK (relation type not given).
* VicK activates OmpR by phosphorylation.
* PTH_1443 [degS] activates CitB by phosphorylation.
* OmpR induces expression of DnaA.
* Acetoacetate is linked to BaeS (relation type not given).
* BaeS activates AtoC by phosphorylation.
* AtoC induces expression of AtoD, AtoA, AtoE and PaaJ.
* The complex of CheA + Tar/PTH_0006 [mcp] + CheW activates CheY and CheB by phosphorylation.
* CheB inhibits Tar/PTH_0006 [mcp] by demethylation.
* CheR activates Tar/PTH_0006 [mcp] by methylation.
* PTH_1778 [kinC] activates CitB and CheY by phosphorylation.
* Succinate/Fumarate is linked to CitA (relation type not given).
* CitA activates CitB by phosphorylation.
* DctP activates CitA.
* PTH_0654 [lytS] activates LytT by phosphorylation.
* FlgM inhibits FliA.

Genes:
* VicK (PTH_1830): signal transduction histidine kinase [K07636; EC 2.7.13.3]
* OmpR (PTH_1670): response regulator [K07658]
* OmpR (PTH_1831): response regulator [K07658]
* PstS (PTH_1671): ABC-type phosphate transport system, permease component [K02040]
* DegQ (PTH_1883): trypsin-like serine proteases [K04771; EC 3.4.21.107]
* FliC (PTH_2102): flagellin [K02406]
* FliA (PTH_2068): DNA-directed RNA polymerase specialized sigma subunit [K02405]
* MotA (PTH_2119): flagellar motor component [K02556]
* OmpR (PTH_0048): response regulator [K07667]
* PTH_0245: hypothetical protein [K07775]
* OmpR (PTH_2685): response regulator [K07775]
* OmpR (PTH_0450): response regulator [K07669]
* OmpR (PTH_0143): response regulator [K07670]
* OmpR (PTH_2387): response regulator [K07670]
* DnaA (PTH_0001): ATPase [K02313]
* PTH_1778: membrane signaling protein [K07698; EC 2.7.13.3]
* CheY (PTH_0740): FOG: CheY-like receiver [K02490]
* CheY (PTH_2840): FOG: CheY-like receiver [K02490]
* CitB (PTH_1203): response regulator [K07699]
* CitE (PTH_1335): citrate lyase beta subunit [K01644; EC 4.1.3.34]
* CitA (PTH_1349): signal transduction histidine kinase [K11691; EC 2.7.13.3]
* CitB (PTH_1350): response regulator [K11692]
* SfcA (PTH_2899): malic enzyme [K00027; EC 1.1.1.38]
* PTH_0654: hypothetical regulator protein [K07704; EC 2.7.13.3]
* LytT (PTH_0655): response regulator [K07705]
* PTH_1777: hypothetical membrane protein [K07813]
* NarK (PTH_1574): nitrate/nitrite transporter [K08177]
* ProP (PTH_2046): permeases of the major facilitator superfamily [K08177]
* AraJ (PTH_2422): arabinose efflux permease [K08177]
* CsrA (PTH_2098): carbon storage regulator [K03563]
* PTH_1443: sensor protein DegS and signal transduction histidine kinase [K07777; EC 2.7.13.3]
* CitB (PTH_1444): response regulator [K07692]
* Flp (PTH_1445): flp pilus assembly protein, pilin Flp, pilin Flp [K02651]
* CpaB (PTH_1449): flp pilus assembly protein CpaB [K02279]
* CitB (PTH_1450): response regulator [K02282]
* VirB11 (PTH_1451): type IV secretory pathway, VirB11 components, and related ATPase [K02283; EC 7.4.2.8]
* TadC (PTH_1452): flp pilus assembly protein TadC [K12510]
* TadC (PTH_1453): flp pilus assembly protein TadC [K12511]
* GlnK (PTH_0665): nitrogen regulatory protein PII [K04751]
* GlnA (PTH_0731): glutamine synthetase [K01915; EC 6.3.1.2]
* GlnA (PTH_0733): glutamine synthetase [K01915; EC 6.3.1.2]
* GlnA (PTH_0909): glutamine synthetase [K01915; EC 6.3.1.2]
* GlnA (PTH_2298): glutamine synthetase [K01915; EC 6.3.1.2]
* BaeS (PTH_2257): signal transduction histidine kinase [K07710; EC 2.7.13.3]
* AtoC (PTH_2258): response regulator [K07714]
* AtoD (PTH_0268): acyl CoA:acetate/3-ketoacid CoA transferase, alpha subunit [K01034; EC 2.8.3.8, 2.8.3.9]
* AtoA (PTH_0269): acyl CoA:acetate/3-ketoacid CoA transferase, beta subunit [K01035; EC 2.8.3.8, 2.8.3.9]
* AtoE (PTH_0274): short chain fatty acids transporter [K02106]
* PaaJ (PTH_0270): acetyl-CoA acetyltransferase [K00626; EC 2.3.1.9]
* RpoN (PTH_2724): DNA-directed RNA polymerase specialized sigma subunit, sigma54 homolog [K03092]
* HyaA (PTH_1701): Ni,Fe-hydrogenase I small subunit [K06282; EC 1.12.99.6]
* CheR (PTH_2064): methylase of chemotaxis methyl-accepting proteins [K00575; EC 2.1.1.80]
* PTH_0006: hypothetical membrane protein [K03406]
* Tar (PTH_2588): methyl-accepting chemotaxis protein [K03406]
* Tar (PTH_2855): methyl-accepting chemotaxis protein [K03406]
* CheW (PTH_2117): chemotaxis signal transduction protein [K03408]
* CheA (PTH_2116): chemotaxis protein histidine kinase and related kinases [K03407; EC 2.7.13.3]
* CheY (PTH_2062): FOG: CheY-like receiver [K03413]
* CheB (PTH_2115): chemotaxis replicative DNA helicase [K03412; EC 3.1.1.61, 3.5.1.44]
* DctP (PTH_1351): TRAP-type C4-dicarboxylate transport system, periplasmic component [K11688]
* WecB (PTH_2821): UDP-N-acetylglucosamine 2-epimerase [K01791; EC 5.1.3.14]
* FlgM (PTH_2114): negative regulator of flagellin synthesis [K02398]
